Organism: Avicennia marina
Source: MapMan bin assignment (PLAZA 5.0)

Genes assigned to this bin (2):
- MSTRG.25881
- MSTRG.4724

MapMan bin: Solute transport > carrier-mediated transport > APC superfamily > SulP family > molybdate transporter (MOT)
Identifier: 24.2.3.1.2
Parent bin: Solute transport > carrier-mediated transport > APC superfamily > SulP family
